Isopentenyl diphosphate biosynthesis via DXP pathway in Pedobacter polaris

Class: Isoprenoid biosynthesis. Proteins placed by automatic annotation (unreviewed entries).

Sub-pathway: isopentenyl diphosphate from 1-deoxy-D-xylulose 5-phosphate
Step 1 of 6: 1-deoxy-D-xylulose-5-phosphate reductoisomerase (EC 1.1.1.267). Genes: dxr (FA048_14525, A0A4U1CM19)
  2-C-methyl-D-erythritol 4-phosphate + NADP(+) = 1-deoxy-D-xylulose 5-phosphate + NADPH + H(+) [RHEA:13717]
Step 2 of 6: 2-C-methyl-D-erythritol 4-phosphate cytidylyltransferase (EC 2.7.7.60). Genes: ispD (FA048_07265, A0A4U1CSI1)
  2-C-methyl-D-erythritol 4-phosphate + CTP + H(+) = 4-CDP-2-C-methyl-D-erythritol + diphosphate [RHEA:13429]
Step 3 of 6: 4-(cytidine 5'-diphospho)-2-C-methyl-D-erythritol kinase (EC 2.7.1.148). Genes: ispE (FA048_11475, A0A4U1CSP5)
  4-CDP-2-C-methyl-D-erythritol + ATP = 4-CDP-2-C-methyl-D-erythritol 2-phosphate + ADP + H(+) [RHEA:18437]
Step 4 of 6: 2-C-methyl-D-erythritol 2,4-cyclodiphosphate synthase (EC 4.6.1.12). Genes: ispF (FA048_05145, A0A4U1CW98)
  4-CDP-2-C-methyl-D-erythritol 2-phosphate = 2-C-methyl-D-erythritol 2,4-cyclic diphosphate + CMP [RHEA:23864]
Step 5 of 6: (E)-4-hydroxy-3-methylbut-2-enyl-diphosphate synthase (flavodoxin) (EC 1.17.7.3); (E)-4-hydroxy-3-methylbut-2-enyl-diphosphate synthase (ferredoxin) (EC 1.17.7.1). Genes: ispG (FA048_13265, A0A4U1CKD9)
  (2E)-4-hydroxy-3-methylbut-2-enyl diphosphate + oxidized [flavodoxin] + H2O + 2 H(+) = 2-C-methyl-D-erythritol 2,4-cyclic diphosphate + reduced [flavodoxin] [RHEA:43604]
  (2E)-4-hydroxy-3-methylbut-2-enyl diphosphate + 2 oxidized [2Fe-2S]-[ferredoxin] + H2O = 2-C-methyl-D-erythritol 2,4-cyclic diphosphate + 2 reduced [2Fe-2S]-[ferredoxin] + H(+) [RHEA:26119]
Step 6 of 6: 4-hydroxy-3-methylbut-2-enyl diphosphate reductase (EC 1.17.7.4). Genes: ispH (FA048_19015, A0A4U1CG64)
  isopentenyl diphosphate + 2 oxidized [2Fe-2S]-[ferredoxin] + H2O = (2E)-4-hydroxy-3-methylbut-2-enyl diphosphate + 2 reduced [2Fe-2S]-[ferredoxin] + 2 H(+) [RHEA:24488]
  dimethylallyl diphosphate + 2 oxidized [2Fe-2S]-[ferredoxin] + H2O = (2E)-4-hydroxy-3-methylbut-2-enyl diphosphate + 2 reduced [2Fe-2S]-[ferredoxin] + 2 H(+) [RHEA:24825]
